Roseitalea-porphyridii (paromita98/RECONSTRUCTION-OF-GENOME-SCALE-METABOLIC-MODEL): sulfate activation for sulfonation
Organism: Roseitalea porphyridii
4 reactions and 3 genes.

reaction | equation | compartment | EC | gene rule | PMID
ATP:sulfate adenylyltransferase | ATP + Sulfate <-> PPi + APS | cytosol | 2.7.7.4 | NZ_CP036532_1_1078015_1078902 and NZ_CP036532_1_1078905_1080290 | -
ATP:adenylylsulfate 3'-phosphotransferase | ATP + APS -> H+ + ADP + 3-phosphoadenylylsulfate | cytosol | 2.7.1.25 | NZ_CP036532_1_1078914_1080806 | -
ATP:selenate adenylyltransferase | ATP + Selenate -> PPi + H+ + Adenylylselenate | cytosol | 2.7.7.4 | NZ_CP036532_1_1078015_1078902 and NZ_CP036532_1_1078905_1080290 | -
ATP:adenylylsulfate 3'-phosphotransferase | ATP + Adenylylselenate -> H+ + ADP + 3'-Phosphoadenylylselenate | cytosol | 2.7.1.25 | NZ_CP036532_1_1078914_1080806 | -